Target: Nbeal2
Organism: Mus musculus (translated from human by orthology)
Evidence: text mining, prediction, high-throughput screens or automatic expansion of pathway diagrams; not curated as such by hand
Identifier: E9Q9L6

Text-mined or predicted regulation:
Transcription factors without a cited paper, each regulates transcription of Nbeal2: Cebpa [HOCOMOCO, JASPAR, PAZAR, DoRothEA confidence C]; Ctcf, E2f4, Egr1, Ets1, Foxp1, Prdm14, Runx1 [PAZAR, DoRothEA confidence D]; Maf, Mynn [ReMap, DoRothEA confidence D]; Tfap2c [HOCOMOCO, PAZAR, DoRothEA confidence C]